DTDP-L-rhamnose biosynthesis in Litoreibacter ascidiaceicola

Class: Carbohydrate biosynthesis. Proteins placed by automatic annotation (unreviewed entries).

Member: dTDP-4-dehydrorhamnose 3,5-epimerase (EC 5.1.3.13). Genes: SAMN05444273_11018 (A0A1M5DTF3)
  dTDP-4-dehydro-6-deoxy-alpha-D-glucose = dTDP-4-dehydro-beta-L-rhamnose [RHEA:16969]
Member: dTDP-4-dehydrorhamnose reductase (EC 1.1.1.133). Genes: SAMN05444273_11020 (A0A1M5DT20)
  dTDP-beta-L-rhamnose + NADP(+) = dTDP-4-dehydro-beta-L-rhamnose + NADPH + H(+) [RHEA:21796]
